Glod4
Organism: Rattus norvegicus (translated from human by orthology)
Evidence: text mining, prediction, high-throughput screens or automatic expansion of pathway diagrams; not curated as such by hand
Identifier: Q5I0D1
Protein name: Glyoxalase domain-containing protein 4

Text-mined or predicted regulation:
Transcription factors without a cited paper, each regulates transcription of Glod4: E2f4, Ets1, Hnf4a, Mitf [PAZAR, DoRothEA confidence D]; Yy1 [ENCODE-proximal]